# Valine, leucine and isoleucine degradation - Caldilinea aerophila
KEGG pathway cap00280
Organism: Caldilinea aerophila (Prokaryotes > Bacteria > Chloroflexota > Caldilinea)
Projected from a reference pathway through KEGG orthologs, so not all of it need apply to this organism.
Class: Metabolism > Amino acid metabolism

Leucine degradation, leucine => acetoacetate + acetyl-CoA (module M00036, partly present):
(1) L-Leucine <=> 4-Methyl-2-oxopentanoate. L-Leucine + 2-Oxoglutarate <=> 4-Methyl-2-oxopentanoate + L-Glutamate (R01090, EC 2.6.1.42). Catalysed by branched-chain amino acid aminotransferase: ilvE (CLDAP_11560), dat (CLDAP_04600).
(2) 4-Methyl-2-oxopentanoate + Enzyme N6-(lipoyl)lysine => [Dihydrolipoyllysine-residue (2-methylpropanoyl)transferase] S-(3-methylbutanoyl)dihydrolipoyllysine. 4-Methyl-2-oxopentanoate + Thiamin diphosphate <=> 3-Methyl-1-hydroxybutyl-ThPP + CO2 (R07601, EC 1.2.4.4). Catalysed by 2-oxoisovalerate dehydrogenase E1 component: acoA_acoB (CLDAP_19200), CLDAP_34870. Then: 3-Methyl-1-hydroxybutyl-ThPP + Enzyme N6-(lipoyl)lysine <=> [Dihydrolipoyllysine-residue (2-methylpropanoyl)transferase] S-(3-methylbutanoyl)dihydrolipoyllysine + Thiamin diphosphate (R07602, EC 1.2.4.4). Catalysed by 2-oxoisovalerate dehydrogenase E1 component: acoA_acoB, CLDAP_34870.
(3) [Dihydrolipoyllysine-residue (2-methylpropanoyl)transferase] S-(3-methylbutanoyl)dihydrolipoyllysine => 3-Methylbutanoyl-CoA + Enzyme N6-(dihydrolipoyl)lysine. 3-Methylbutanoyl-CoA + Enzyme N6-(dihydrolipoyl)lysine <=> CoA + [Dihydrolipoyllysine-residue (2-methylpropanoyl)transferase] S-(3-methylbutanoyl)dihydrolipoyllysine (R04097, EC 2.3.1.168). Catalysed by 2-oxoisovalerate dehydrogenase E2 component (dihydrolipoyl transacylase): bkdB (CLDAP_39190), CLDAP_15950.
(4) Enzyme N6-(dihydrolipoyl)lysine => Enzyme N6-(lipoyl)lysine. Enzyme N6-(dihydrolipoyl)lysine + NAD+ <=> Enzyme N6-(lipoyl)lysine + NADH + H+ (R07618, EC 1.8.1.4). Catalysed by dihydrolipoyl dehydrogenase: lpd (CLDAP_39200).
(5) From the product of step 3: 3-Methylbutanoyl-CoA => 3-Methylcrotonyl-CoA. 3-Methylbutanoyl-CoA + FAD <=> 3-Methylcrotonyl-CoA + FADH2 (R04095, EC 1.3.8.7). Catalysed by acyl-CoA dehydrogenase: CLDAP_29150, CLDAP_39110, fadE (CLDAP_07610), CLDAP_36730.
(6) 3-Methylcrotonyl-CoA => 3-Methylglutaconyl-CoA. ATP + 3-Methylcrotonyl-CoA + HCO3- <=> ADP + Orthophosphate + 3-Methylglutaconyl-CoA (R04138, EC 6.4.1.4). Catalysed by 3-methylcrotonyl-CoA carboxylase beta subunit: accB (CLDAP_38240).
(7) 3-Methylglutaconyl-CoA <=> (S)-3-Hydroxy-3-methylglutaryl-CoA. Reaction R02085. No gene is listed for this step.
(8) (S)-3-Hydroxy-3-methylglutaryl-CoA => Acetoacetate. Reaction R01360. No gene is listed for this step.

Propanoyl-CoA metabolism, propanoyl-CoA => succinyl-CoA (module M00741, partly present):
(1) Propanoyl-CoA => (S)-Methylmalonyl-CoA. ATP + Propanoyl-CoA + HCO3- <=> ADP + Orthophosphate + (S)-Methylmalonyl-CoA (R01859, EC 6.4.1.3). Catalysed by propionyl-CoA carboxylase beta subunit: pccB (CLDAP_21610).
(2) (S)-Methylmalonyl-CoA <=> (R)-Methylmalonyl-CoA. (R)-Methylmalonyl-CoA <=> (S)-Methylmalonyl-CoA (R02765, EC 5.1.99.1). Catalysed by methylmalonyl-CoA/ethylmalonyl-CoA epimerase: CLDAP_02760.
(3) (R)-Methylmalonyl-CoA <=> Succinyl-CoA (R00833, EC 5.4.99.2). Catalysed by methylmalonyl-CoA mutase, N-terminal domain: CLDAP_17630, CLDAP_17870; methylmalonyl-CoA mutase, C-terminal domain: CLDAP_14980.

Further reactions:
3-Methyl-2-oxobutanoic acid + Thiamin diphosphate => 2-Methyl-1-hydroxypropyl-ThPP. 3-Methyl-2-oxobutanoic acid + Thiamin diphosphate <=> 2-Methyl-1-hydroxypropyl-ThPP + CO2 (R07599, EC 1.2.4.4). Catalysed by 2-oxoisovalerate dehydrogenase E1 component: acoA_acoB, CLDAP_34870.
2-Methyl-1-hydroxypropyl-ThPP + Enzyme N6-(lipoyl)lysine <=> [Dihydrolipoyllysine-residue (2-methylpropanoyl)transferase] S-(2-methylpropanoyl)dihydrolipoyllysine + Thiamin diphosphate (R07600, EC 1.2.4.4). Catalysed by 2-oxoisovalerate dehydrogenase E1 component: acoA_acoB, CLDAP_34870.
(S)-3-Methyl-2-oxopentanoic acid + Thiamin diphosphate => 2-Methyl-1-hydroxybutyl-ThPP. (S)-3-Methyl-2-oxopentanoic acid + Thiamin diphosphate <=> 2-Methyl-1-hydroxybutyl-ThPP + CO2 (R07603, EC 1.2.4.4). Catalysed by 2-oxoisovalerate dehydrogenase E1 component: acoA_acoB, CLDAP_34870.
Enzyme N6-(lipoyl)lysine + 2-Methyl-1-hydroxybutyl-ThPP => [Dihydrolipoyllysine-residue (2-methylpropanoyl)transferase] S-(2-methylbutanoyl)dihydrolipoyllysine + Thiamin diphosphate. 2-Methyl-1-hydroxybutyl-ThPP + Enzyme N6-(lipoyl)lysine <=> [Dihydrolipoyllysine-residue (2-methylpropanoyl)transferase] S-(2-methylbutanoyl)dihydrolipoyllysine + Thiamin diphosphate (R07604, EC 1.2.4.4). Catalysed by 2-oxoisovalerate dehydrogenase E1 component: acoA_acoB, CLDAP_34870.
[Dihydrolipoyllysine-residue (2-methylpropanoyl)transferase] S-(2-methylbutanoyl)dihydrolipoyllysine => (S)-2-Methylbutanoyl-CoA + Enzyme N6-(dihydrolipoyl)lysine. (S)-2-Methylbutanoyl-CoA + Enzyme N6-(dihydrolipoyl)lysine <=> CoA + [Dihydrolipoyllysine-residue (2-methylpropanoyl)transferase] S-(2-methylbutanoyl)dihydrolipoyllysine (R03174, EC 2.3.1.168). Catalysed by 2-oxoisovalerate dehydrogenase E2 component (dihydrolipoyl transacylase): bkdB, CLDAP_15950.
(S)-2-Methylbutanoyl-CoA => 2-Methylbut-2-enoyl-CoA. (S)-2-Methylbutanoyl-CoA + Acceptor <=> 2-Methylbut-2-enoyl-CoA + Reduced acceptor (R03172, EC 1.3.8.7). Catalysed by acyl-CoA dehydrogenase: CLDAP_29150, CLDAP_39110, fadE, CLDAP_36730.
2-Methylbut-2-enoyl-CoA => (2S,3S)-3-Hydroxy-2-methylbutanoyl-CoA. (2S,3S)-3-Hydroxy-2-methylbutanoyl-CoA <=> 2-Methylbut-2-enoyl-CoA + H2O (R04204, EC 4.2.1.17). Catalysed by enoyl-CoA hydratase: echA (CLDAP_07100).
2-Methylacetoacetyl-CoA => Propanoyl-CoA + Acetyl-CoA. Propanoyl-CoA + Acetyl-CoA <=> CoA + 2-Methylacetoacetyl-CoA (R00927, EC 2.3.1.16). Catalysed by acetyl-CoA acyltransferase: fadA (CLDAP_10710).
Acetyl-CoA <=> Acetoacetyl-CoA. 2 Acetyl-CoA <=> CoA + Acetoacetyl-CoA (R00238, EC 2.3.1.16, 2.3.1.9). Catalysed by acetyl-CoA C-acetyltransferase: CLDAP_24690, CLDAP_39530, CLDAP_27990; acetyl-CoA acyltransferase: fadA.
Acetyl-CoA + Acetoacetyl-CoA => (S)-3-Hydroxy-3-methylglutaryl-CoA. (S)-3-Hydroxy-3-methylglutaryl-CoA + CoA <=> Acetyl-CoA + H2O + Acetoacetyl-CoA (R01978, EC 2.3.3.10). Catalysed by hydroxymethylglutaryl-CoA synthase: CLDAP_37790.
[Dihydrolipoyllysine-residue (2-methylpropanoyl)transferase] S-(2-methylpropanoyl)dihydrolipoyllysine => 2-Methylpropanoyl-CoA + Enzyme N6-(dihydrolipoyl)lysine. 2-Methylpropanoyl-CoA + Enzyme N6-(dihydrolipoyl)lysine <=> CoA + [Dihydrolipoyllysine-residue (2-methylpropanoyl)transferase] S-(2-methylpropanoyl)dihydrolipoyllysine (R02662, EC 2.3.1.168). Catalysed by 2-oxoisovalerate dehydrogenase E2 component (dihydrolipoyl transacylase): bkdB, CLDAP_15950.
2-Methylpropanoyl-CoA => 2-Methylprop-2-enoyl-CoA. 2-Methylpropanoyl-CoA + Acceptor <=> 2-Methylprop-2-enoyl-CoA + Reduced acceptor (R02661, EC 1.3.8.7). Catalysed by acyl-CoA dehydrogenase: CLDAP_29150, CLDAP_39110, fadE, CLDAP_36730.
2-Methylprop-2-enoyl-CoA => (S)-3-Hydroxyisobutyryl-CoA. 2-Methylprop-2-enoyl-CoA + H2O <=> (S)-3-Hydroxyisobutyryl-CoA (R04224, EC 4.2.1.17). Catalysed by enoyl-CoA hydratase: echA.
(S)-3-Hydroxyisobutyrate <=> (S)-Methylmalonate semialdehyde. (S)-3-Hydroxyisobutyrate + NAD+ <=> (S)-Methylmalonate semialdehyde + NADH + H+ (R05066, EC 1.1.1.31). Catalysed by 3-hydroxyisobutyrate dehydrogenase: CLDAP_19370.
3-Methylcrotonyl-CoA <=> 3-Hydroxyisovaleryl-CoA. 3-Hydroxyisovaleryl-CoA <=> 3-Methylcrotonyl-CoA + H2O (R04137, EC 4.2.1.17). Catalysed by enoyl-CoA hydratase: echA.
L-Valine <=> 3-Methyl-2-oxobutanoic acid. L-Valine + 2-Oxoglutarate <=> 3-Methyl-2-oxobutanoic acid + L-Glutamate (R01214, EC 2.6.1.42). Catalysed by branched-chain amino acid aminotransferase: ilvE, dat.
(R)-3-Amino-2-methylpropanoate <=> 2-Methyl-3-oxopropanoate. (R)-3-Amino-2-methylpropanoate + Pyruvate <=> 2-Methyl-3-oxopropanoate + L-Alanine (R02050, EC 2.6.1.40). Catalysed by alanine-glyoxylate transaminase / (R)-3-amino-2-methylpropionate-pyruvate transaminase: CLDAP_00250.
2-Methyl-3-oxopropanoate => Propanoyl-CoA. 2-Methyl-3-oxopropanoate + CoA + NAD+ <=> Propanoyl-CoA + CO2 + NADH + H+ (R00922, EC 1.2.1.27). Catalysed by malonate-semialdehyde dehydrogenase (acetylating) / methylmalonate-semialdehyde dehydrogenase: mmsA (CLDAP_26230).
L-Isoleucine <=> (S)-3-Methyl-2-oxopentanoic acid. L-Isoleucine + 2-Oxoglutarate <=> (S)-3-Methyl-2-oxopentanoic acid + L-Glutamate (R02199, EC 2.6.1.42). Catalysed by branched-chain amino acid aminotransferase: ilvE, dat.
L-3-Aminoisobutanoate <=> (S)-Methylmalonate semialdehyde. L-3-Aminoisobutanoate + 2-Oxoglutarate <=> (S)-Methylmalonate semialdehyde + L-Glutamate (R04188, EC 2.6.1.22). Catalysed by 4-aminobutyrate aminotransferase / (S)-3-amino-2-methylpropionate transaminase / 5-aminovalerate transaminase: gabT (CLDAP_12960).
